Protein lipoylation via endogenous pathway in Phaeovulum veldkampii DSM 11550

Class: Protein modification. Proteins placed by automatic annotation (unreviewed entries).

Sub-pathway: protein N(6)-(lipoyl)lysine from octanoyl-[acyl-carrier-protein]
Step 1 of 2: lipoyl(octanoyl) transferase (EC 2.3.1.181). Genes: lipB (C5F46_13290, A0A2T4JEF5)
  octanoyl-[ACP] + L-lysyl-[protein] = N(6)-octanoyl-L-lysyl-[protein] + holo-[ACP] + H(+) [RHEA:17665]
Step 2 of 2: lipoyl synthase (EC 2.8.1.8). Genes: lipA (C5F46_00230, A0A2T4JMW4)
  [[Fe-S] cluster scaffold protein carrying a second [4Fe-4S](2+) cluster] + N(6)-octanoyl-L-lysyl-[protein] + 2 oxidized [2Fe-2S]-[ferredoxin] + 2 S-adenosyl-L-methionine + 4 H(+) = [[Fe-S] cluster scaffold protein] + N(6)-[(R)-dihydrolipoyl]-L-lysyl-[protein] + 4 Fe(3+) + 2 hydrogen sulfide + 2 5'-deoxyadenosine + 2 L-methionine + 2 reduced [2Fe-2S]-[ferredoxin] [RHEA:16585]
